# Carbapenem biosynthesis - Heliorestis convoluta
KEGG pathway hcv00332
Organism: Heliorestis convoluta (Prokaryotes > Bacteria > Clostridia > Heliorestis)
Derived from the reference map by orthology, which does not show that the pathway is active here.
Class: Metabolism > Biosynthesis of other secondary metabolites

Reactions
L-Glutamate => L-Glutamyl 5-phosphate. ATP + L-Glutamate <=> ADP + L-Glutamyl 5-phosphate (R00239, EC 2.7.2.11). Catalysed by glutamate 5-kinase: proB (FTV88_1094).
L-Glutamyl 5-phosphate => L-Glutamate 5-semialdehyde. L-Glutamate 5-semialdehyde + Orthophosphate + NADP+ <=> L-Glutamyl 5-phosphate + NADPH + H+ (R03313, EC 1.2.1.41). Catalysed by glutamate-5-semialdehyde dehydrogenase: proA (FTV88_1093).
